L-arginine biosynthesis in Acetanaerobacterium elongatum

Class: Amino-acid biosynthesis. Proteins placed by automatic annotation (unreviewed entries).

Sub-pathway: N(2)-acetyl-L-ornithine from L-glutamate
Step 1 of 4: amino-acid N-acetyltransferase (EC 2.3.1.1); glutamate N-acetyltransferase (EC 2.3.1.35). Genes: argJ (SAMN05192585_1465, A0A1H0G107)
  L-glutamate + acetyl-CoA = N-acetyl-L-glutamate + CoA + H(+) [RHEA:24292]
  N(2)-acetyl-L-ornithine + L-glutamate = N-acetyl-L-glutamate + L-ornithine [RHEA:15349]
Step 2 of 4: acetylglutamate kinase (EC 2.7.2.8). Genes: argB (SAMN05192585_1464, A0A1H0G0R7)
  N-acetyl-L-glutamate + ATP = N-acetyl-L-glutamyl 5-phosphate + ADP [RHEA:14629]
Step 3 of 4: N-acetyl-gamma-glutamyl-phosphate reductase (EC 1.2.1.38). Genes: argC (SAMN05192585_1466, A0A1H0G115)
  N-acetyl-L-glutamate 5-semialdehyde + phosphate + NADP(+) = N-acetyl-L-glutamyl 5-phosphate + NADPH + H(+) [RHEA:21588]
Step 4 of 4: acetylornithine transaminase (EC 2.6.1.11). Genes: argD (SAMN05192585_1463, A0A1H0G0L9)
  N(2)-acetyl-L-ornithine + 2-oxoglutarate = N-acetyl-L-glutamate 5-semialdehyde + L-glutamate [RHEA:18049]

Sub-pathway: carbamoyl phosphate from bicarbonate
Step 1 of 1: carbamoyl-phosphate synthase (glutamine-hydrolyzing) (EC 6.3.5.5). Genes: carA (SAMN05192585_14214, A0A1H0FQ03)
  hydrogencarbonate + L-glutamine + 2 ATP + H2O = carbamoyl phosphate + L-glutamate + 2 ADP + phosphate + 2 H(+) [RHEA:18633]
  L-glutamine + H2O = L-glutamate + NH4(+) [RHEA:15889]
Step 1 of 1: carbamoyl-phosphate synthase (glutamine-hydrolyzing) (EC 6.3.5.5); carbamoyl-phosphate synthase (ammonia) (EC 6.3.4.16). Genes: carB (SAMN05192585_14215, A0A1H0FQ77)
  hydrogencarbonate + L-glutamine + 2 ATP + H2O = carbamoyl phosphate + L-glutamate + 2 ADP + phosphate + 2 H(+) [RHEA:18633]
  hydrogencarbonate + NH4(+) + 2 ATP = carbamoyl phosphate + 2 ADP + phosphate + 2 H(+) [RHEA:18029]

Sub-pathway: L-arginine from L-ornithine and carbamoyl phosphate
Step 2 of 3: argininosuccinate synthase (EC 6.3.4.5). Genes: argG (SAMN05192585_1468, A0A1H0G177)
  L-citrulline + L-aspartate + ATP = 2-(N(omega)-L-arginino)succinate + AMP + diphosphate + H(+) [RHEA:10932]
Step 3 of 3: argininosuccinate lyase (EC 4.3.2.1). Genes: argH (SAMN05192585_1467, A0A1H0G0Z1)
  2-(N(omega)-L-arginino)succinate = fumarate + L-arginine [RHEA:24020]

Not placed at a step:
Other members. Genes: argR (SAMN05192585_1172, A0A1H0APD5)
